Organism: Methylovirgula ligni. Proteins placed by automatic annotation (unreviewed entries).

Sub-pathway: L-serine from 3-phospho-D-glycerate
Step 2 of 3: phosphoserine transaminase (EC 2.6.1.52). Genes: DES32_1432 (A0A3D9YYM4)
  O-phospho-L-serine + 2-oxoglutarate = 3-phosphooxypyruvate + L-glutamate [RHEA:14329]
Step 3 of 3: phosphoserine phosphatase (EC 3.1.3.3). Genes: DES32_1289 (A0A3D9YY77)
  O-phospho-D-serine + H2O = D-serine + phosphate [RHEA:24873]
  O-phospho-L-serine + H2O = L-serine + phosphate [RHEA:21208]

Pathway: L-serine biosynthesis (amino-acid biosynthesis) in Methylovirgula ligni.
